3-deoxy-D-manno-octulosonate biosynthesis in Helicobacter marmotae

Class: Carbohydrate biosynthesis. Proteins placed by automatic annotation (unreviewed entries).

Sub-pathway: 3-deoxy-D-manno-octulosonate from D-ribulose 5-phosphate
Step 2 of 3: 3-deoxy-8-phosphooctulonate synthase (EC 2.5.1.55). Genes: kdsA (CQA63_01910, A0A3D8I6H9)
  D-arabinose 5-phosphate + phosphoenolpyruvate + H2O = 3-deoxy-alpha-D-manno-2-octulosonate-8-phosphate + phosphate [RHEA:14053]
